A KEGG organism pathway
Organism: Salinigranum rubrum (Prokaryotes > Archaea > Methanobacteriota > Salinigranum)
The steps and any description are KEGG's general ones. This genome's genes are matched to them by orthology.

[Interactions and regulation (reference wiring, genes placed by orthology)]
- Key: -> activation, -| inhibition, => induced expression, =| repressed expression, --- binding, -+- dissociation, ..> indirect effect, -/- lost interaction, ... state change.
- the complex of C2R22_07775 [cheA] + C2R22_00365 [mcp] group (C2R22_00365 [mcp], C2R22_00430 [mcp], C2R22_02905 [mcp], C2R22_03020 [mcp], C2R22_02675 [mcp], C2R22_20345 [mcp]) + C2R22_07785 [cheW] -> C2R22_07695 [cheY]; C2R22_07780 [cheB] (phosphorylation)
- C2R22_07780 [cheB] -| C2R22_00365 [mcp] group (demethylation)
- C2R22_07770 [cheR] -> C2R22_00365 [mcp] group (methylation)

[Genes]
- C2R22_02935: alkaline phosphatase [K01113; EC 3.1.3.1]
- C2R22_16360: phosphate ABC transporter substrate-binding protein [K02040]
- C2R22_16415: phosphate ABC transporter substrate-binding protein [K02040]
- C2R22_20160: peptidase S1 [K04771; EC 3.4.21.107]
- C2R22_06535: serine protease [K04771; EC 3.4.21.107]
- C2R22_03260: tricarboxylic transporter [K07793]
- C2R22_24315: hypothetical protein [K07794]
- C2R22_24320: tripartite tricarboxylate transporter substrate binding protein [K07795]
- C2R22_14155: cytochrome oxidase assembly protein [K02259; EC 1.17.99.9]
- C2R22_17630: glycoside hydrolase family 68 protein [K00692; EC 2.4.1.10]
- C2R22_03635: CoA ester lyase [K01644; EC 4.1.3.34]
- C2R22_08935: CoA ester lyase [K01644; EC 4.1.3.34]
- C2R22_18870: CoA ester lyase [K01644; EC 4.1.3.34]
- C2R22_11730: triphosphoribosyl-dephospho-CoA synthase [K05966; EC 2.4.2.52]
- C2R22_20000: transcriptional regulator [K04751]
- C2R22_20010: transcriptional regulator [K04751]
- glnA (C2R22_19245): type I glutamate--ammonia ligase [K01915; EC 6.3.1.2]
- C2R22_09660: serine--pyruvate aminotransferase [K02106]
- C2R22_05130: 3-ketoacyl-CoA thiolase [K00626; EC 2.3.1.9]
- C2R22_08185: 3-ketoacyl-CoA thiolase [K00626; EC 2.3.1.9]
- C2R22_10535: acetyl-CoA C-acyltransferase [K00626; EC 2.3.1.9]
- C2R22_07770: chemotaxis protein CheR [K00575; EC 2.1.1.80]
- C2R22_00365: transducer protein Htr8 [K03406]
- C2R22_00430: transducer protein Htr36 [K03406]
- C2R22_02905: hypothetical protein [K03406]
- C2R22_03020: chemotaxis protein [K03406]
- C2R22_02675: chemotaxis protein [K03406]
- C2R22_20345: chemotaxis protein [K03406]
- C2R22_07785: chemotaxis protein CheW [K03408]
- C2R22_07775: chemotaxis protein CheA [K03407; EC 2.7.13.3]
- C2R22_07695: response regulator [K03413]
- C2R22_07780: chemotaxis response regulator protein-glutamate methylesterase [K03412; EC 3.1.1.61, 3.5.1.44]
- C2R22_22520: cytochrome ubiquinol oxidase subunit I [K00425; EC 7.1.1.7]
- cydB (C2R22_22525): cytochrome d ubiquinol oxidase subunit II [K00426; EC 7.1.1.7]
- C2R22_14680: UDP-N-acetylglucosamine 2-epimerase (non-hydrolyzing) [K01791; EC 5.1.3.14]

[Compounds on the reference map, across all species]
Oxygen; Orthophosphate; L-Glutamate; D-Glucose; Manganese; Oxaloacetate; Zinc cation; Succinate; L-Aspartate; L-Glutamine; Copper; Nitrite; D-Glucose 6-phosphate; Fumarate; (S)-Malate; Citrate; Acetoacetate; CO; Potassium cation; Nitrate; Hydrogen; Nickel; Magnesium cation; Ubiquinone; Nitric oxide; L-Noradrenaline; Nitrogen; L-Adrenaline; Menaquinone; L-Fucose; Trimethylamine N-oxide; Bacitracin; Tetrathionate; (3R)-3-Hydroxydodecanoyl-[acyl-carrier protein]; 2-Demethylmenaquinone; Fe-enterobactin; Vancomycin; Lead; Polymyxin B; N-(3-(S)-Hydroxybutyryl)homoserine lactone; 3-Hydroxy-palmitic acid methyl ester; Ramoplanin A2; Colistin sulfate; Fe3+; AI-2; 3',5'-Cyclic diGMP; CAI-1; 12-Methyltetradecanoic acid; cis-11-Methyl-2-dodecenoic acid; AIP-1; CSP; AIP-2; AIP-3; AIP-4; AgrD1 peptide

The pathway described above: Two-component system - Salinigranum rubrum
KEGG pathway srub02020
Class: Environmental Information Processing > Signal transduction

Two-component signal transduction systems enable bacteria to sense, respond, and adapt to changes in their environment or in their intracellular state. Each two-component system consists of a sensor protein-histidine kinase (HK) and a response regulator (RR). In the prototypical two-component pathway, the sensor HK phosphorylates its own conserved His residue in response to a signal(s) in the environment. Subsequently, the phosphoryl group of HK is transferred onto a specific Asp residue on the RR. The activated RR can then effect changes in cellular physiology, often by regulating gene expression. Two-component pathways thus often enable cells to sense and respond to stimuli by inducing changes in transcription.

[Related pathways]
- Oxidative phosphorylation; Nitrogen metabolism; Bacterial chemotaxis; Bacterial secretion system
